Photosystem II in Chamaesiphon minutus PCC 6605

Genome GCF_000317145.1 (Cyanobacteriota); 24 of 26 orthologous groups present.

- PsbA, Photosystem II reaction center D1, PsbA (COG5716): CHA6605_RS17530 (WP_015160747.1, 352 aa), CHA6605_RS20075 (WP_015161219.1, 360 aa), CHA6605_RS21120 (WP_015161418.1, 360 aa), CHA6605_RS25495 (WP_041549986.1, 360 aa)
- PsbB, Photosystem II reaction center chlorophyll a-binding protein CP47, PsbB (COG5717): CHA6605_RS12045 (WP_015159715.1, 509 aa)
- PsbC, Photosystem II reaction center chlorophyll a-binding protein CP43, PsbC (COG5718): CHA6605_RS17535 (WP_015160748.1, 461 aa)
- PsbE, Photosystem II cytochrome b559 alpha subunit, PsbE (COG5720): CHA6605_RS24400 (WP_015162049.1, 84 aa)
- PsbF, Photosystem II cytochrome b559 beta chain, PsbF (COG5721): CHA6605_RS33220 (WP_015162048.1, 44 aa)
- PsbH, Photosystem II reaction center 10 kDa phosphoprotein, PsbH (COG5722): CHA6605_RS19490 (WP_015161112.1, 67 aa)
- PsbI, Photosystem II reaction center protein I, PsbI, oxygen-evolving center (COG5723): CHA6605_RS32325 (WP_015157520.1, 39 aa)
- PsbJ, Photosystem II reaction center protein J, PsbJ (COG5724): CHA6605_RS33210 (WP_015162046.1, 39 aa)
- PsbK, Photosystem II reaction center protein K, PsbK (COG5725): CHA6605_RS23835 (WP_015161932.1, 45 aa)
- PsbL, Photosystem II reaction center protein L, PsbL (COG5726): CHA6605_RS33215 (WP_015162047.1, 39 aa)
- PsbM, Photosystem II reaction center protein M, PsbM (COG5727): CHA6605_RS14360 (WP_015160172.1, 38 aa)
- PsbN, Photosystem II reaction center protein N, PsbN (COG5728): CHA6605_RS33075 (WP_015161111.1, 43 aa)
- PsbO, Photosystem II reaction center Mn-stabilizing protein, PsbO (COG5729): CHA6605_RS20110 (WP_015161225.1, 275 aa)
- PsbP, Photosystem II reaction center protein P, PsbP (COG5730): CHA6605_RS22445 (WP_015161669.1, 181 aa)
- PsbT, Photosystem II reaction center protein T, PsbT/Ycf8 (COG5731): CHA6605_RS12040 (WP_015159714.1, 33 aa)
- PsbW, Photosystem II reaction center protein W, PsbW/Psb28/Ycf79 (COG5732): CHA6605_RS21730 (WP_015161531.1, 112 aa)
- PsbX, Photosystem II reaction center protein X, PsbX (COG5733): CHA6605_RS03950 (WP_015158257.1, 39 aa)
- PsbZ, Photosystem II reaction center protein Z, PsbZ/Ycf9 (COG5735): CHA6605_RS01015 (WP_015157691.1, 62 aa)
- Psb27, Photosystem II reaction center 11 kD protein, Psb27 (COG5736): CHA6605_RS01715 (WP_015157829.1, 133 aa)
- PsbU, Photosystem II 12 kDa extrinsic protein PsbU (COG5737): CHA6605_RS18150 (WP_015160860.1, 140 aa)
- PsbV, Photosystem II cytochrome c550, PsbV (COG5738): CHA6605_RS17900 (WP_015160811.1, 163 aa)
- PsbQ, Photosystem II oxygen-evolving enhancer PsbQ/CyanoQ (COG5739): CHA6605_RS00810 (WP_015157651.1, 147 aa)
- THF1, Photosystem II biogenesis protein Psb29 (thylakoid formation protein THF1) (COG5740): CHA6605_RS21305 (WP_015161455.1, 234 aa)
- Ycf12, Photosystem II subunit Psb30 (=Ycf12) (COG5741): CHA6605_RS02850 (WP_015158042.1, 46 aa)
Not found in this genome: PsbD (COG5719), PsbY (COG5734)
